Polypeptide chain elongation in Moheibacter lacus

Class: Protein biosynthesis. Proteins placed by automatic annotation (unreviewed entries).

Other members. Genes: efp (HU137_09970, A0A838ZSZ2)
